Organism: Thiobaca trueperi. Proteins placed by automatic annotation (unreviewed entries).

Member: D-alanine--D-alanine ligase (EC 6.3.2.4). Genes: ddl (EDC35_102387, A0A4R3N1W4)
  2 D-alanine + ATP = D-alanyl-D-alanine + ADP + phosphate + H(+) [RHEA:11224]
Member: UDP-N-acetylmuramate dehydrogenase (EC 1.3.1.98). Genes: murB (EDC35_102388, A0A4R3N494)
  UDP-N-acetyl-alpha-D-muramate + NADP(+) = UDP-N-acetyl-3-O-(1-carboxyvinyl)-alpha-D-glucosamine + NADPH + H(+) [RHEA:12248]
Member: glutamate racemase (EC 5.1.1.3). Genes: murI (EDC35_103168, A0A4R3MZC6)
  L-glutamate = D-glutamate [RHEA:12813]
Member: UDP-N-acetylmuramoyl-L-alanine--D-glutamate ligase (EC 6.3.2.9). Genes: murD (EDC35_102392, A0A4R3N2E5)
  UDP-N-acetyl-alpha-D-muramoyl-L-alanine + D-glutamate + ATP = UDP-N-acetyl-alpha-D-muramoyl-L-alanyl-D-glutamate + ADP + phosphate + H(+) [RHEA:16429]
Member: UDP-N-acetylglucosamine 1-carboxyvinyltransferase (EC 2.5.1.7). Genes: murA (EDC35_106174, A0A4R3MWW7)
  phosphoenolpyruvate + UDP-N-acetyl-alpha-D-glucosamine = UDP-N-acetyl-3-O-(1-carboxyvinyl)-alpha-D-glucosamine + phosphate [RHEA:18681]
Member: UDP-N-acetylmuramate--L-alanine ligase (EC 6.3.2.8). Genes: murC (EDC35_102389, A0A4V2V1Z3)
  UDP-N-acetyl-alpha-D-muramate + L-alanine + ATP = UDP-N-acetyl-alpha-D-muramoyl-L-alanine + ADP + phosphate + H(+) [RHEA:23372]
Member: peptidoglycan glycosyltransferase (EC 2.4.99.28). Genes: EDC35_104203 (A0A4R3MXK0), EDC35_104120 (A0A4R3MY28), EDC35_103337 (A0A4R3MZU6), mtgA (EDC35_104196, A0A4R3N026), mrdB (EDC35_103295, A0A4R3N2L4), ftsW (EDC35_102391, A0A4R3N2U4)
  [GlcNAc-(1->4)-Mur2Ac(oyl-L-Ala-gamma-D-Glu-L-Lys-D-Ala-D-Ala)](n)-di-trans,octa-cis-undecaprenyl diphosphate + beta-D-GlcNAc-(1->4)-Mur2Ac(oyl-L-Ala-gamma-D-Glu-L-Lys-D-Ala-D-Ala)-di-trans,octa-cis-undecaprenyl diphosphate = [GlcNAc-(1->4)-Mur2Ac(oyl-L-Ala-gamma-D-Glu-L-Lys-D-Ala-D-Ala)](n+1)-di-trans,octa-cis-undecaprenyl diphosphate + di-trans,octa-cis-undecaprenyl diphosphate + H(+) [RHEA:23708]
Member: UDP-N-acetylmuramoyl-tripeptide--D-alanyl-D-alanine ligase (EC 6.3.2.10). Genes: murF (EDC35_102394, A0A4R3N3Z1)
  D-alanyl-D-alanine + UDP-N-acetyl-alpha-D-muramoyl-L-alanyl-gamma-D-glutamyl-meso-2,6-diaminopimelate + ATP = UDP-N-acetyl-alpha-D-muramoyl-L-alanyl-gamma-D-glutamyl-meso-2,6-diaminopimeloyl-D-alanyl-D-alanine + ADP + phosphate + H(+) [RHEA:28374]
Member: phospho-N-acetylmuramoyl-pentapeptide-transferase (EC 2.7.8.13). Genes: mraY (EDC35_102393, A0A4R3N4S0)
  UDP-N-acetyl-alpha-D-muramoyl-L-alanyl-gamma-D-glutamyl-meso-2,6-diaminopimeloyl-D-alanyl-D-alanine + di-trans,octa-cis-undecaprenyl phosphate = di-trans,octa-cis-undecaprenyl diphospho-N-acetyl-alpha-D-muramoyl-L-alanyl-D-glutamyl-meso-2,6-diaminopimeloyl-D-alanyl-D-alanine + UMP [RHEA:28386]
Member: undecaprenyldiphospho-muramoylpentapeptide beta-N-acetylglucosaminyltransferase (EC 2.4.1.227). Genes: murG (EDC35_102390, A0A4R3N7H7)
  di-trans,octa-cis-undecaprenyl diphospho-N-acetyl-alpha-D-muramoyl-L-alanyl-D-glutamyl-meso-2,6-diaminopimeloyl-D-alanyl-D-alanine + UDP-N-acetyl-alpha-D-glucosamine = di-trans,octa-cis-undecaprenyl diphospho-[N-acetyl-alpha-D-glucosaminyl-(1->4)]-N-acetyl-alpha-D-muramoyl-L-alanyl-D-glutamyl-meso-2,6-diaminopimeloyl-D-alanyl-D-alanine + UDP + H(+) [RHEA:31227]
Other members. Genes: EDC35_105115 (A0A4R3MYJ8), EDC35_105240 (A0A4R3MYW4), EDC35_103397 (A0A4R3MZZ6), mrdA (EDC35_103294, A0A4R3N0B8), EDC35_104355 (A0A4R3N0Q8), ftsI (EDC35_102395, A0A4R3N1W7), EDC35_103300 (A0A4R3N263), EDC35_101501 (A0A4R3N4T3), EDC35_102300 (A0A4R3N7U1), murJ (EDC35_101142, A0A4R3NA08)

Pathway: peptidoglycan biosynthesis (cell wall biogenesis) in Thiobaca trueperi.
